Pathway: Peroxisome - Salinispora tropica
KEGG pathway stp04146
Organism: Salinispora tropica (Prokaryotes > Bacteria > Actinomycetota > Salinispora)
Genes are placed on KEGG's reference pathway by orthology. The organism may not use every step.
Class: Cellular Processes > Transport and catabolism

Peroxisomes are essential organelles that play a key role in redox signalling and lipid homeostasis. They contribute to many crucial metabolic processes such as fatty acid oxidation, biosynthesis of ether lipids and free radical detoxification. The biogenesis of peroxisomes starts with the early peroxins PEX3, PEX16 and PEX19 and proceeds via several steps. The import of membrane proteins into peroxisomes needs PEX19 for recognition, targeting and insertion via docking at PEX3. Matrix proteins in the cytosol are recognized by peroxisomal targeting signals (PTS) and transported to the docking complex at the peroxisomal membrane. Peroxisomes' deficiencies lead to severe and often fatal inherited peroxisomal disorders (PD). PDs are usually classified in two groups. The first group is disorders of peroxisome biogenesis which include Zellweger syndrome, and the second group is single peroxisomal enzyme deficiencies.

[Genes]
- Strop_3793: isocitrate dehydrogenase (NADP) [K00031; EC 1.1.1.42]
- Strop_2064: Carnitine O-acetyltransferase [K00624; EC 2.3.1.7]
- Strop_2577: Alkylglycerone-phosphate synthase [K00803; EC 2.5.1.26]
- Strop_3120: FAD linked oxidase domain protein [K00803; EC 2.5.1.26]
- Strop_0026: pyruvate carboxyltransferase [K01640; EC 4.1.3.4]
- Strop_2122: L-carnitine dehydratase/bile acid-inducible protein F [K01796; EC 5.1.99.4]
- Strop_1174: AMP-dependent synthetase and ligase [K01897; EC 6.2.1.3]
- Strop_2082: AMP-dependent synthetase and ligase [K01897; EC 6.2.1.3]
- Strop_2411: AMP-dependent synthetase and ligase [K01897; EC 6.2.1.3]
- Strop_2641: AMP-dependent synthetase and ligase [K01897; EC 6.2.1.3]
- Strop_2787: AMP-dependent synthetase and ligase [K01897; EC 6.2.1.3]
- Strop_3277: AMP-dependent synthetase and ligase [K01897; EC 6.2.1.3]
- Strop_0187: NUDIX hydrolase [K03426; EC 3.6.1.22]
- Strop_3745: NUDIX hydrolase [K03426; EC 3.6.1.22]
